# Lysine biosynthesis - Corynebacterium faecale
KEGG pathway cfac00300
Organism: Corynebacterium faecale (Prokaryotes > Bacteria > Actinomycetota > Corynebacterium)
The steps and any description are KEGG's general ones. This genome's genes are matched to them by orthology.
Class: Metabolism > Amino acid metabolism

Lysine biosynthesis, succinyl-DAP pathway, aspartate => lysine (module M00016, complete in this genome)
1) L-Aspartate => 4-Phospho-L-aspartate. ATP + L-Aspartate <=> ADP + 4-Phospho-L-aspartate (R00480, EC 2.7.2.4). Catalysed by aspartate kinase: lysC (CFAEC_01070).
2) 4-Phospho-L-aspartate => L-Aspartate 4-semialdehyde. L-Aspartate 4-semialdehyde + Orthophosphate + NADP+ <=> 4-Phospho-L-aspartate + NADPH + H+ (R02291, EC 1.2.1.11). Catalysed by aspartate-semialdehyde dehydrogenase: asd (CFAEC_01075).
3) L-Aspartate 4-semialdehyde => (2S,4S)-4-Hydroxy-2,3,4,5-tetrahydrodipicolinate. L-Aspartate 4-semialdehyde + Pyruvate <=> (2S,4S)-4-Hydroxy-2,3,4,5-tetrahydrodipicolinate + H2O (R10147, EC 4.3.3.7). Catalysed by 4-hydroxy-tetrahydrodipicolinate synthase: dapA (CFAEC_08445).
4) (2S,4S)-4-Hydroxy-2,3,4,5-tetrahydrodipicolinate => 2,3,4,5-Tetrahydrodipicolinate. 2,3,4,5-Tetrahydrodipicolinate + NAD+ + H2O <=> (2S,4S)-4-Hydroxy-2,3,4,5-tetrahydrodipicolinate + NADH + H+ (R04198, EC 1.17.1.8). Catalysed by 4-hydroxy-tetrahydrodipicolinate reductase: dapB (CFAEC_08460). Alternatively: 2,3,4,5-Tetrahydrodipicolinate + NADP+ + H2O <=> (2S,4S)-4-Hydroxy-2,3,4,5-tetrahydrodipicolinate + NADPH + H+ (R04199, EC 1.17.1.8). Catalysed by 4-hydroxy-tetrahydrodipicolinate reductase: dapB.
5) 2,3,4,5-Tetrahydrodipicolinate => N-Succinyl-2-L-amino-6-oxoheptanedioate. Succinyl-CoA + 2,3,4,5-Tetrahydrodipicolinate + H2O <=> CoA + N-Succinyl-2-L-amino-6-oxoheptanedioate (R04365, EC 2.3.1.117). Catalysed by 2,3,4,5-tetrahydropyridine-2,6-dicarboxylate N-succinyltransferase: dapD1 (CFAEC_05005), dapD2 (CFAEC_05015).
6) N-Succinyl-2-L-amino-6-oxoheptanedioate <=> N-Succinyl-LL-2,6-diaminoheptanedioate. N-Succinyl-LL-2,6-diaminoheptanedioate + 2-Oxoglutarate <=> N-Succinyl-2-L-amino-6-oxoheptanedioate + L-Glutamate (R04475, EC 2.6.1.17). Catalysed by acetylornithine/N-succinyldiaminopimelate aminotransferase: argD (CFAEC_06680); N-succinyldiaminopimelate aminotransferase: dapC (CFAEC_03575).
7) N-Succinyl-LL-2,6-diaminoheptanedioate => LL-2,6-Diaminoheptanedioate. N-Succinyl-LL-2,6-diaminoheptanedioate + H2O <=> Succinate + LL-2,6-Diaminoheptanedioate (R02734, EC 3.5.1.18). Catalysed by succinyl-diaminopimelate desuccinylase: dapE1 (CFAEC_05020).
8) LL-2,6-Diaminoheptanedioate <=> meso-2,6-Diaminoheptanedioate (R02735, EC 5.1.1.7). Catalysed by diaminopimelate epimerase: dapF (CFAEC_08265).
9) meso-2,6-Diaminoheptanedioate => L-Lysine. meso-2,6-Diaminoheptanedioate <=> L-Lysine + CO2 (R00451, EC 4.1.1.20). Catalysed by diaminopimelate decarboxylase: lysA1 (CFAEC_05645), lysA2 (CFAEC_06260).

Further reactions
  L-2-Amino-6-oxoheptanedioate <=> meso-2,6-Diaminoheptanedioate. meso-2,6-Diaminoheptanedioate + NADP+ + H2O <=> L-2-Amino-6-oxoheptanedioate + Ammonia + NADPH + H+ (R02755, EC 1.4.1.16). Catalysed by diaminopimelate dehydrogenase: ddh (CFAEC_11485).
  meso-2,6-Diaminoheptanedioate => UDP-N-acetylmuramoyl-L-alanyl-gamma-D-glutamyl-meso-2,6-diaminopimelate. ATP + UDP-N-acetylmuramoyl-L-alanyl-D-glutamate + meso-2,6-Diaminoheptanedioate <=> ADP + Orthophosphate + UDP-N-acetylmuramoyl-L-alanyl-gamma-D-glutamyl-meso-2,6-diaminopimelate (R02788, EC 6.3.2.13). Catalysed by UDP-N-acetylmuramoyl-L-alanyl-D-glutamate--2,6-diaminopimelate ligase: murE (CFAEC_09355).
  UDP-N-acetylmuramoyl-L-alanyl-gamma-D-glutamyl-meso-2,6-diaminopimelate => UDP-N-acetylmuramoyl-L-alanyl-D-glutamyl-6-carboxy-L-lysyl-D-alanyl-D-alanine. ATP + UDP-N-acetylmuramoyl-L-alanyl-gamma-D-glutamyl-meso-2,6-diaminopimelate + D-Alanyl-D-alanine <=> ADP + Orthophosphate + UDP-N-acetylmuramoyl-L-alanyl-D-glutamyl-6-carboxy-L-lysyl-D-alanyl-D-alanine (R04617, EC 6.3.2.10). Catalysed by UDP-N-acetylmuramoyl-tripeptide--D-alanyl-D-alanine ligase: murF (CFAEC_09350).
  L-Homoserine <=> L-Aspartate 4-semialdehyde. L-Homoserine + NAD+ <=> L-Aspartate 4-semialdehyde + NADH + H+ (R01773, EC 1.1.1.3). Catalysed by homoserine dehydrogenase: hom (CFAEC_05695).
  L-Homoserine <=> L-Aspartate 4-semialdehyde. L-Homoserine + NADP+ <=> L-Aspartate 4-semialdehyde + NADPH + H+ (R01775, EC 1.1.1.3). Catalysed by homoserine dehydrogenase: hom.

Modules complete in this genome
  Lysine biosynthesis, DAP dehydrogenase pathway, aspartate => lysine (M00526)
  Lysine biosynthesis, succinyl-DAP pathway, aspartate => lysine (M00016)
